One subsystem of EMBL GEMs Belnapia rosea CGMCC 1 10758, a genome-scale metabolic model of Belnapia rosea CGMCC 1 10758: 9 reactions and 12 genes.
The model file names no subsystems; reactions are grouped by the subsystem or pathway that their identifiers have in BiGG, VMH, KEGG or MetaCyc, so a group may be only a fragment of its pathway.

1. Alanine racemase, EC 5.1.1.1
   L-Alanine <-> D-Alanine  (cytosol)
   Genes: WP_090568503.1

2. D-Amino acid dehydrogenase, EC 1.4.99.1
   D-Alanine + FAD + H2O -> FADH2 + Ammonium + Pyruvate  (cytosol)
   Genes: WP_090562544.1

3. L-alanine transaminase, EC 2.6.1.2
   2-Oxoglutarate + L-Alanine <-> L-Glutamate + Pyruvate  (cytosol)
   Genes: WP_090560252.1 or WP_090568097.1

4. Aspartate transaminase, EC 2.6.1.1
   2-Oxoglutarate + L-Aspartate <-> L-Glutamate + Oxaloacetate  (cytosol)
   Genes: WP_090560204.1 or WP_090560665.1 or WP_090563885.1 or WP_090563909.1 or WP_090568097.1

5. Aspartate semialdehyde dehydrogenase  irreversible, EC 1.2.1.11
   4-Phospho-L-aspartate + H+ + NADPH -> L-Aspartate 4-semialdehyde + NADP+ + Phosphate  (cytosol)
   Genes: WP_090568220.1

6. L-asparaginase, EC 3.5.1.38
   L-Asparagine + H2O -> L-Aspartate + Ammonium  (periplasm)
   Genes: WP_090561429.1

7. L-asparaginase, EC 3.5.1.38
   L-Asparagine + H2O -> L-Aspartate + Ammonium  (cytosol)
   Genes: WP_090561429.1 or WP_090568862.1

8. Asparagine synthase (glutamine-hydrolysing), EC 6.3.5.4
   L-Aspartate + ATP + L-Glutamine + H2O -> AMP + L-Asparagine + L-Glutamate + H+ + Diphosphate  (cytosol)
   Genes: WP_090570398.1

9. Asparagine synthetase, EC 6.3.1.1
   L-Aspartate + ATP + Ammonium -> AMP + L-Asparagine + H+ + Diphosphate  (cytosol)
   Genes: WP_090561429.1

Genes: WP_090568503.1, WP_090560252.1, WP_090568097.1, WP_090568220.1, WP_090561429.1, WP_090568862.1, WP_090570398.1, WP_090560204.1, WP_090560665.1, WP_090563885.1, WP_090563909.1, WP_090562544.1

Subsystem: Alanine and Aspartate Metabolism